UDP-alpha-D-glucuronate biosynthesis in Hermetia illucens

Class: Nucleotide-sugar biosynthesis. Proteins placed by automatic annotation (unreviewed entries).

Sub-pathway: UDP-alpha-D-glucuronate from UDP-alpha-D-glucose
Step 1 of 1: UDP-glucose 6-dehydrogenase (EC 1.1.1.22). Genes: HERILL_LOCUS5907 (A0A7R8UL96)
  UDP-alpha-D-glucose + 2 NAD(+) + H2O = UDP-alpha-D-glucuronate + 2 NADH + 3 H(+) [RHEA:23596]
